Organism: Halostreptopolyspora alba. Proteins placed by automatic annotation (unreviewed entries).

Member: pyridoxal 5'-phosphate synthase (glutamine hydrolyzing) (EC 4.3.3.6). Genes: pdxS (EFW17_15415, A0A3N0E762)
  aldehydo-D-ribose 5-phosphate + D-glyceraldehyde 3-phosphate + L-glutamine = pyridoxal 5'-phosphate + L-glutamate + phosphate + 3 H2O + H(+) [RHEA:31507]
Member: pyridoxal 5'-phosphate synthase (glutamine hydrolyzing) (EC 4.3.3.6); glutaminase (EC 3.5.1.2). Genes: pdxT (EFW17_15420, A0A3N0E716)
  aldehydo-D-ribose 5-phosphate + D-glyceraldehyde 3-phosphate + L-glutamine = pyridoxal 5'-phosphate + L-glutamate + phosphate + 3 H2O + H(+) [RHEA:31507]
  L-glutamine + H2O = L-glutamate + NH4(+) [RHEA:15889]

Pathway: pyridoxal 5'-phosphate biosynthesis (cofactor biosynthesis) in Halostreptopolyspora alba.
